Pathway: Oxidative phosphorylation - Duncaniella dubosii
KEGG pathway ddb00190
Organism: Duncaniella dubosii (Prokaryotes > Bacteria > Bacteroidota > Duncaniella)
Derived from the reference map by orthology, which does not show that the pathway is active here.
Class: Metabolism > Energy metabolism

[Reactions]
* Succinate + Quinone => Fumarate + Hydroquinone. Quinone + Succinate <=> Hydroquinone + Fumarate (R02164, EC 1.3.5.1). Catalysed by succinate dehydrogenase flavoprotein subunit: E7747_01785; succinate dehydrogenase iron-sulfur subunit: E7747_01790; succinate dehydrogenase cytochrome b subunit: E7747_01780.
* Ubiquinone + NADH + H+ => Ubiquinol + NAD+. Ubiquinone + NADH + H+ + 4 H+ <=> Ubiquinol + NAD+ + 4 H+ (R11945, EC 7.1.1.2). Catalysed by NADH-quinone oxidoreductase subunit A: E7747_04950; NADH-quinone oxidoreductase subunit B: E7747_04945; NADH-quinone oxidoreductase subunit H: nuoH (E7747_04935); NADH-quinone oxidoreductase subunit I: E7747_04890; NADH-quinone oxidoreductase subunit J: E7747_04885; NADH-quinone oxidoreductase subunit K: nuoK (E7747_04880); NADH-quinone oxidoreductase subunit L: nuoL (E7747_04875); NADH-quinone oxidoreductase subunit M: E7747_04870; NADH-quinone oxidoreductase subunit N: E7747_04865; NADH-quinone oxidoreductase subunit C/D: E7747_04940.

[Other genes on the map]
* E7747_13895: NAD(P)/FAD-dependent oxidoreductase [K03885; EC 1.6.5.9]
* E7747_03310: cytochrome ubiquinol oxidase subunit I [K00425; EC 7.1.1.7]
* E7747_03315: cytochrome d ubiquinol oxidase subunit II [K00426; EC 7.1.1.7]
* E7747_04900: F0F1 ATP synthase subunit alpha [K02111; EC 7.1.2.2, 7.2.2.1]
* E7747_04930: F0F1 ATP synthase subunit beta [K02112; EC 7.1.2.2, 7.2.2.1]
* atpG (E7747_04895): ATP synthase F1 subunit gamma [K02115]
* E7747_04905: F0F1 ATP synthase subunit delta [K02113]
* atpC (E7747_04925): ATP synthase F1 subunit epsilon [K02114]
* atpB (E7747_04920): F0F1 ATP synthase subunit A [K02108]
* E7747_04910: ATP synthase F0 subunit B [K02109]
* atpE (E7747_04915): ATP synthase F0 subunit C [K02110]

[Modules complete in this genome]
* F-type ATPase, prokaryotes and chloroplasts (M00157)
